A KEGG organism pathway
Organism: Aequorivita sublithincola (Prokaryotes > Bacteria > Bacteroidota > Aequorivita)
Genes are placed on KEGG's reference pathway by orthology. The organism may not use every step.

Reaction sequence 1
(1) 5-Phospho-alpha-D-ribose 1-diphosphate <=> 1-(5-Phospho-D-ribosyl)-ATP. 1-(5-Phospho-D-ribosyl)-ATP + Diphosphate <=> ATP + 5-Phospho-alpha-D-ribose 1-diphosphate (R01071, EC 2.4.2.17). Catalysed by ATP phosphoribosyltransferase: Aeqsu_2663.
(2) 1-(5-Phospho-D-ribosyl)-ATP => Phosphoribosyl-AMP. 1-(5-Phospho-D-ribosyl)-ATP + H2O <=> Phosphoribosyl-AMP + Diphosphate (R04035, EC 3.6.1.31). Catalysed by phosphoribosyl-AMP cyclohydrolase / phosphoribosyl-ATP pyrophosphohydrolase: Aeqsu_2670.
(3) Phosphoribosyl-AMP => 5-(5-Phospho-D-ribosylaminoformimino)-1-(5-phosphoribosyl)-imidazole-4-carboxamide. Phosphoribosyl-AMP + H2O <=> 5-(5-Phospho-D-ribosylaminoformimino)-1-(5-phosphoribosyl)-imidazole-4-carboxamide (R04037, EC 3.5.4.19). Catalysed by phosphoribosyl-AMP cyclohydrolase / phosphoribosyl-ATP pyrophosphohydrolase: Aeqsu_2670.
(4) 5-(5-Phospho-D-ribosylaminoformimino)-1-(5-phosphoribosyl)-imidazole-4-carboxamide <=> N-(5'-Phospho-D-1'-ribulosylformimino)-5-amino-1-(5''-phospho-D-ribosyl)-4-imidazolecarboxamide (R04640, EC 5.3.1.16). Catalysed by phosphoribosylformimino-5-aminoimidazole carboxamide ribotide isomerase: Aeqsu_2668.
(5) N-(5'-Phospho-D-1'-ribulosylformimino)-5-amino-1-(5''-phospho-D-ribosyl)-4-imidazolecarboxamide => D-erythro-1-(Imidazol-4-yl)glycerol 3-phosphate. N-(5'-Phospho-D-1'-ribulosylformimino)-5-amino-1-(5''-phospho-D-ribosyl)-4-imidazolecarboxamide + L-Glutamine <=> D-erythro-1-(Imidazol-4-yl)glycerol 3-phosphate + 1-(5'-Phosphoribosyl)-5-amino-4-imidazolecarboxamide + L-Glutamate (R04558, EC 4.3.2.10). Catalysed by imidazole glycerol-phosphate synthase subunit HisF: Aeqsu_2669; imidazole glycerol-phosphate synthase subunit HisH: Aeqsu_2667.
(6) D-erythro-1-(Imidazol-4-yl)glycerol 3-phosphate => 3-(Imidazol-4-yl)-2-oxopropyl phosphate. D-erythro-1-(Imidazol-4-yl)glycerol 3-phosphate <=> 3-(Imidazol-4-yl)-2-oxopropyl phosphate + H2O (R03457, EC 4.2.1.19). Catalysed by imidazoleglycerol-phosphate dehydratase / histidinol-phosphatase: Aeqsu_2666.
(7) 3-(Imidazol-4-yl)-2-oxopropyl phosphate <=> L-Histidinol phosphate. L-Histidinol phosphate + 2-Oxoglutarate <=> 3-(Imidazol-4-yl)-2-oxopropyl phosphate + L-Glutamate (R03243, EC 2.6.1.9). Catalysed by histidinol-phosphate aminotransferase: Aeqsu_2665.
(8) L-Histidinol phosphate => L-Histidinol. L-Histidinol phosphate + H2O <=> L-Histidinol + Orthophosphate (R03013, EC 3.1.3.15). Catalysed by imidazoleglycerol-phosphate dehydratase / histidinol-phosphatase: Aeqsu_2666.
(9) L-Histidinol => L-Histidinal. L-Histidinol + NAD+ <=> L-Histidinal + NADH + H+ (R03012, EC 1.1.1.23). Catalysed by histidinol dehydrogenase: Aeqsu_2664.
(10) L-Histidinal => L-Histidine. L-Histidinal + H2O + NAD+ <=> L-Histidine + NADH + H+ (R01163, EC 1.1.1.23). Catalysed by histidinol dehydrogenase: Aeqsu_2664.

Reaction sequence 2 (genes listed for only part of it)
(1) L-Histidine => Urocanate. L-Histidine <=> Urocanate + Ammonia (R01168, EC 4.3.1.3). Catalysed by histidine ammonia-lyase: Aeqsu_0939, Aeqsu_2844.
(2) Urocanate => 4-Imidazolone-5-propanoate. 4-Imidazolone-5-propanoate <=> Urocanate + H2O (R02914, EC 4.2.1.49). Catalysed by urocanate hydratase: Aeqsu_1802.
(3) 4-Imidazolone-5-propanoate => N-Formimino-L-glutamate. 4-Imidazolone-5-propanoate + H2O <=> N-Formimino-L-glutamate (R02288, EC 3.5.2.7). Catalysed by imidazolonepropionase: Aeqsu_2365.
(4) N-Formimino-L-glutamate => N-Formyl-L-glutamate. Reaction R02286. No gene is listed for this step.
(5) N-Formyl-L-glutamate => L-Glutamate. Reaction R00525. No gene is listed for this step.
  Alternative to steps 4-5: N-Formimino-L-glutamate => L-Glutamate. N-Formimino-L-glutamate + H2O <=> L-Glutamate + Formamide (R02285, EC 3.5.3.8). Catalysed by formiminoglutamase: Aeqsu_2364.

Further reactions
  L-Histidine => Hercynine. L-Histidine + 3 S-Adenosyl-L-methionine + H+ <=> Hercynine + 3 S-Adenosyl-L-homocysteine (R01169, EC 2.1.1.44). Catalysed by L-histidine Nalpha-methyltransferase: Aeqsu_0715.
  Imidazole-4-acetaldehyde => Imidazole-4-acetate. Imidazole-4-acetaldehyde + NAD+ + H2O <=> Imidazole-4-acetate + NADH + H+ (R04065, EC 1.2.1.3). Catalysed by aldehyde dehydrogenase (NAD+): Aeqsu_0230.

This pathway is Histidine metabolism - Aequorivita sublithincola.
KEGG pathway asl00340
Class: Metabolism > Amino acid metabolism

Modules complete in this genome
  Histidine biosynthesis, PRPP => histidine (M00026)
  Histidine degradation, histidine => N-formiminoglutamate => glutamate (M00045)
